Pentose phosphate pathway in Seinonella peptonophila DSM 44666
Subsystem of EMBL GEMs Seinonella peptonophila DSM 44666, a genome-scale metabolic model of Seinonella peptonophila DSM 44666. It holds 8 reactions and 9 genes.
The model file names no subsystems; reactions are grouped by the subsystem or pathway that their identifiers have in BiGG, VMH, KEGG or MetaCyc, so a group may be only a fragment of its pathway.

1. 2-dehydro-3-deoxy-phosphogluconate aldolase, EC 4.1.2.55
   2-Dehydro-3-deoxy-D-gluconate 6-phosphate -> Glyceraldehyde 3-phosphate + Pyruvate  (cytosol)
   Genes: WP_084731025.1

2. Transaldolase, EC 2.2.1.2
   Glyceraldehyde 3-phosphate + Sedoheptulose 7-phosphate <-> D-Erythrose 4-phosphate + D-Fructose 6-phosphate  (cytosol)
   Genes: WP_073154816.1

3. Sedoheptulose 1,7-bisphosphate D-glyceraldehyde-3-phosphate-lyase, EC 4.1.2.13
   Sedoheptulose 1,7-bisphosphate <-> Dihydroxyacetone phosphate + D-Erythrose 4-phosphate  (cytosol)
   Genes: WP_073156749.1 or WP_073156935.1

4. Transketolase, EC 2.2.1.1
   D-Erythrose 4-phosphate + D-Xylulose 5-phosphate <-> D-Fructose 6-phosphate + Glyceraldehyde 3-phosphate  (cytosol)
   Genes: WP_073154232.1

5. Transketolase, EC 2.2.1.1
   Alpha-D-Ribose 5-phosphate + D-Xylulose 5-phosphate <-> Glyceraldehyde 3-phosphate + Sedoheptulose 7-phosphate  (cytosol)
   Genes: WP_073154232.1

6. Glucose 6 phosphate isomerase, EC 5.3.1.9
   D-Glucose 6-phosphate <-> Beta D glucose 6 phosphate  (cytosol)
   Genes: WP_073153106.1

7. Ribose-5-phosphate isomerase, EC 5.3.1.6
   Alpha-D-Ribose 5-phosphate <-> D-Ribulose 5-phosphate  (cytosol)
   Genes: WP_073154802.1

8. Ribulose 5-phosphate 3-epimerase, EC 5.1.3.1
   D-Ribulose 5-phosphate <-> D-Xylulose 5-phosphate  (cytosol)
   Genes: WP_073153036.1 or WP_073153446.1

Genes: WP_084731025.1, WP_073156749.1, WP_073156935.1, WP_073153106.1, WP_073153036.1, WP_073153446.1, WP_073154802.1, WP_073154816.1, WP_073154232.1